A KEGG organism pathway
Organism: Dialister sp. UW_FK_DIAL1_1 (Prokaryotes > Bacteria > other Bacillota > Dialister)
Genes are placed on KEGG's reference pathway by orthology. The organism may not use every step.
Only part of this genome's gene assignments is listed here.

## Reaction sequence 1 (genes listed for only part of it)
1) UMP <=> UDP. ATP + UMP <=> ADP + UDP (R00158, EC 2.7.4.22). Catalysed by uridylate kinase: pyrH (ACFWUL_06640).
2) UDP <=> UTP. ATP + UDP <=> ADP + UTP (R00156, EC 2.7.4.6). Catalysed by nucleoside-diphosphate kinase: ndk (ACFWUL_06175).
3) UTP => CTP. Reaction R00571 or R00573.
4) CTP <=> CDP. ATP + CDP <=> ADP + CTP (R00570, EC 2.7.4.6). Catalysed by nucleoside-diphosphate kinase: ndk.

## Further reactions
  L-Glutamine => Carbamoyl phosphate. 2 ATP + L-Glutamine + HCO3- + H2O <=> 2 ADP + Orthophosphate + L-Glutamate + Carbamoyl phosphate (R00575, EC 6.3.5.5). Catalysed by carbamoyl-phosphate synthase large subunit: carB (ACFWUL_03375); carbamoyl-phosphate synthase small subunit: carA (ACFWUL_03370).
  Carbamoyl phosphate => N-Carbamoyl-L-aspartate. Carbamoyl phosphate + L-Aspartate <=> Orthophosphate + N-Carbamoyl-L-aspartate (R01397, EC 2.1.3.2). Catalysed by aspartate carbamoyltransferase catalytic subunit: pyrB (ACFWUL_03360).
  Orotate + 5-Phospho-alpha-D-ribose 1-diphosphate <=> Orotidine 5'-phosphate. Orotidine 5'-phosphate + Diphosphate <=> Orotate + 5-Phospho-alpha-D-ribose 1-diphosphate (R01870, EC 2.4.2.10). Catalysed by orotate phosphoribosyltransferase: pyrE (ACFWUL_07120).
  Orotidine 5'-phosphate => UMP. Orotidine 5'-phosphate <=> UMP + CO2 (R00965, EC 4.1.1.23). Catalysed by orotidine-5'-phosphate decarboxylase: pyrF (ACFWUL_07125).
  dUDP <=> dUTP. ATP + dUDP <=> ADP + dUTP (R02331, EC 2.7.4.6). Catalysed by nucleoside-diphosphate kinase: ndk.
  dTDP <=> dTTP. ATP + dTDP <=> ADP + dTTP (R02093, EC 2.7.4.6). Catalysed by nucleoside-diphosphate kinase: ndk.
  Uracil => UMP. UMP + Diphosphate <=> Uracil + 5-Phospho-alpha-D-ribose 1-diphosphate (R00966, EC 2.4.2.9). Catalysed by uracil phosphoribosyltransferase: upp (ACFWUL_09480).
  UMP => Uridine. UMP + H2O <=> Uridine + Orthophosphate (R00963, EC 3.1.3.5). Catalysed by 5'/3'-nucleotidase: surE (ACFWUL_08510).
  Uridine => Uracil. Uridine + H2O <=> Uracil + D-Ribose (R01080, EC 3.2.2.8). Catalysed by ribosylpyrimidine nucleosidase: ACFWUL_10315.
  dUMP => Deoxyuridine. dUMP + H2O <=> Deoxyuridine + Orthophosphate (R02102, EC 3.1.3.5, 3.1.3.89). Catalysed by 5'/3'-nucleotidase: surE; 5'-deoxynucleotidase: yfbR (ACFWUL_09355).
  dTMP => Thymidine. dTMP + H2O <=> Thymidine + Orthophosphate (R01569, EC 3.1.3.5, 3.1.3.89). Catalysed by 5'/3'-nucleotidase: surE; 5'-deoxynucleotidase: yfbR.
  UTP => dUTP. UTP + Formate <=> dUTP + CO2 + H2O (R11635, EC 1.1.98.6). Catalysed by ribonucleoside-triphosphate reductase (formate): nrdD (ACFWUL_10035).
  CMP => Cytidine. CMP + H2O <=> Cytidine + Orthophosphate (R00511, EC 3.1.3.5). Catalysed by 5'/3'-nucleotidase: surE.
  dCDP <=> dCTP. ATP + dCDP <=> ADP + dCTP (R02326, EC 2.7.4.6). Catalysed by nucleoside-diphosphate kinase: ndk.
  dCMP => Deoxycytidine. dCMP + H2O <=> Deoxycytidine + Orthophosphate (R01664, EC 3.1.3.5, 3.1.3.89). Catalysed by 5'/3'-nucleotidase: surE; 5'-deoxynucleotidase: yfbR.
  2'-Deoxy-5-hydroxymethylcytidine-5'-diphosphate => 2'-Deoxy-5-hydroxymethylcytidine-5'-triphosphate. 2'-Deoxy-5-hydroxymethylcytidine-5'-diphosphate + ATP <=> 2'-Deoxy-5-hydroxymethylcytidine-5'-triphosphate + ADP (R00139, EC 2.7.4.6). Catalysed by nucleoside-diphosphate kinase: ndk.
  dCTP => dUTP. dCTP + H2O <=> dUTP + Ammonia (R02325, EC 3.5.4.13). Catalysed by dCTP deaminase: dcd (ACFWUL_07945).
  Cytidine => Cytosine. Cytidine + H2O <=> Cytosine + D-Ribose (R02137, EC 3.2.2.8). Catalysed by ribosylpyrimidine nucleosidase: ACFWUL_10315.
  CTP => dCTP. CTP + Formate <=> dCTP + CO2 + H2O (R11636, EC 1.1.98.6). Catalysed by ribonucleoside-triphosphate reductase (formate): nrdD.
  3'-UMP => Uridine. 3'-UMP + H2O <=> Uridine + Orthophosphate (R01877, EC 3.1.3.6). Catalysed by 5'/3'-nucleotidase: surE.
  3'-CMP => Cytidine. 3'-CMP + H2O <=> Cytidine + Orthophosphate (R02370, EC 3.1.3.6). Catalysed by 5'/3'-nucleotidase: surE.

The pathway described above: Pyrimidine metabolism - Dialister sp. UW_FK_DIAL1_1
KEGG pathway diu00240
Class: Metabolism > Nucleotide metabolism
